Organism: Sulfitobacter brevis. Proteins placed by automatic annotation (unreviewed entries).

Member: anhydro-N-acetylmuramic acid kinase (EC 2.7.1.170). Genes: anmK (SAMN04488523_102191, A0A1I1UPL4)
  1,6-anhydro-N-acetyl-beta-muramate + ATP + H2O = N-acetyl-D-muramate 6-phosphate + ADP + H(+) [RHEA:24952]

Pathway: peptidoglycan recycling (cell wall biogenesis) in Sulfitobacter brevis.
